Tetrahydrofolate interconversion in Ascobolus immersus RN42

Class: One-carbon metabolism. Proteins placed by automatic annotation (unreviewed entries).

Member: glycine hydroxymethyltransferase (EC 2.1.2.1). Genes: BJ508DRAFT_417802 (A0A3N4HQ82), BJ508DRAFT_413684 (A0A3N4IEA1)
  (6R)-5,10-methylene-5,6,7,8-tetrahydrofolate + glycine + H2O = (6S)-5,6,7,8-tetrahydrofolate + L-serine [RHEA:15481]
Member: formate--tetrahydrofolate ligase (EC 6.3.4.3). Genes: BJ508DRAFT_329075 (A0A3N4HZH9)
  (6S)-5,6,7,8-tetrahydrofolate + formate + ATP = (6R)-10-formyltetrahydrofolate + ADP + phosphate [RHEA:20221]
Other members. Genes: BJ508DRAFT_210047 (A0A3N4I3H8), BJ508DRAFT_357542 (A0A3N4IMI7)
